AMP biosynthesis via salvage pathway in Pseudoalteromonas ruthenica

Class: Purine metabolism. Proteins placed by automatic annotation (unreviewed entries).

Sub-pathway: AMP from ADP
Step 1 of 1: adenylate kinase (EC 2.7.4.3). Genes: adk (TW72_17655, A0A0F4PLW5)
  AMP + ATP = 2 ADP [RHEA:12973]

Sub-pathway: AMP from adenine
Step 1 of 1: adenine phosphoribosyltransferase (EC 2.4.2.7). Genes: apt (TW72_05160, A0A0F4PZ92)
  AMP + diphosphate = 5-phospho-alpha-D-ribose 1-diphosphate + adenine [RHEA:16609]
